A KEGG organism pathway
Organism: Dokdonia sp. 4H-3-7-5 (Prokaryotes > Bacteria > Bacteroidota > Dokdonia)
Derived from the reference map by orthology, which does not show that the pathway is active here.

[Genes]
* Krodi_0802: DNA mismatch repair protein MutS [K03555]
* Krodi_2508: DNA mismatch repair protein MutS domain protein [K07456]
* Krodi_0467: DNA mismatch repair protein MutL [K03572]
* Krodi_0089: UvrD/REP helicase [K03657; EC 5.6.2.4]
* Krodi_2328: UvrD/REP helicase [K03657; EC 5.6.2.4]
* Krodi_1079: single-stranded-DNA-specific exonuclease RecJ [K07462; EC 3.1.-.-]
* Krodi_0902: single-strand binding protein [K03111]
* Krodi_1381: single-strand binding protein [K03111]
* Krodi_0851: DNA polymerase III, alpha subunit [K02337; EC 2.7.7.7]
* Krodi_2917: DNA polymerase III, beta subunit [K02338; EC 2.7.7.7]
* Krodi_2876: DNA polymerase III, subunits gamma and tau [K02343; EC 2.7.7.7]
* Krodi_0081: DNA polymerase III, delta subunit [K02340; EC 2.7.7.7]
* Krodi_1178: DNA polymerase III subunit delta' [K02341; EC 2.7.7.7]
* Krodi_0950: DNA polymerase III, epsilon subunit [K02342; EC 2.7.7.7]
* Krodi_2713: DNA polymerase III, epsilon subunit [K02342; EC 2.7.7.7]
* Krodi_0401: Exonuclease RNase T and DNA polymerase III [K02342; EC 2.7.7.7]
* Krodi_0412: DNA polymerase III, epsilon subunit [K02342; EC 2.7.7.7]
* Krodi_2329: Excinuclease ABC C subunit domain protein [K02342; EC 2.7.7.7]
* Krodi_0432: DNA ligase, NAD-dependent [K01972; EC 6.5.1.2]

Name of this pathway: Mismatch repair - Dokdonia sp. 4H-3-7-5
KEGG pathway kdi03430
Class: Genetic Information Processing > Replication and repair
